CTP biosynthesis via de novo pathway in Oceanobacillus halophilus

Class: Pyrimidine metabolism. Proteins placed by automatic annotation (unreviewed entries).

Sub-pathway: UDP from UMP (UMPK route)
Step 1 of 1: UMP kinase (EC 2.7.4.22). Genes: pyrH (D8M06_01515, A0A495ABX9)
  UMP + ATP = UDP + ADP [RHEA:24400]

Sub-pathway: CTP from UDP
Step 2 of 2: CTP synthase (glutamine hydrolyzing) (EC 6.3.4.2). Genes: pyrG (D8M06_13765, A0A494ZXT6)
  UTP + L-glutamine + ATP + H2O = CTP + L-glutamate + ADP + phosphate + 2 H(+) [RHEA:26426]
  UTP + NH4(+) + ATP = CTP + ADP + phosphate + 2 H(+) [RHEA:16597]
  L-glutamine + H2O = L-glutamate + NH4(+) [RHEA:15889]
